# Alanine, aspartate and glutamate metabolism - Delftia tsuruhatensis
KEGG pathway dts00250
Organism: Delftia tsuruhatensis (Prokaryotes > Bacteria > Betaproteobacteria > Delftia)
The steps and any description are KEGG's general ones. This genome's genes are matched to them by orthology.
Class: Metabolism > Amino acid metabolism

## GABA (gamma-Aminobutyrate) shunt (module M00027, partly present)
Step 1: L-Glutamate => 4-Aminobutanoate. Reaction R00261. No gene is listed for this step.
Step 2: 4-Aminobutanoate <=> Succinate semialdehyde. 4-Aminobutanoate + 2-Oxoglutarate <=> Succinate semialdehyde + L-Glutamate (R01648, EC 2.6.1.19). Catalysed by 4-aminobutyrate aminotransferase: BI380_30020; 4-aminobutyrate aminotransferase / (S)-3-amino-2-methylpropionate transaminase / 5-aminovalerate transaminase: BI380_22420.
Step 3: Succinate semialdehyde => Succinate. Succinate semialdehyde + NAD+ + H2O <=> Succinate + NADH + H+ (R00713, EC 1.2.1.16). Catalysed by succinate-semialdehyde dehydrogenase / glutarate-semialdehyde dehydrogenase: gabD (BI380_22245), gabD (BI380_30015), gabD (BI380_12475), BI380_26465. Alternatively: Succinate semialdehyde + NADP+ + H2O <=> Succinate + NADPH + H+ (R00714, EC 1.2.1.16, 1.2.1.79). Catalysed by succinate-semialdehyde dehydrogenase / glutarate-semialdehyde dehydrogenase: gabD, BI380_26465.

## Further reactions
- L-Glutamate <=> Ammonia + 2-Oxoglutarate. L-Glutamate + NAD+ + H2O <=> 2-Oxoglutarate + Ammonia + NADH + H+ (R00243, EC 1.4.1.3). Catalysed by glutamate dehydrogenase (NAD(P)+): BI380_22800.
- L-Glutamate <=> Ammonia + 2-Oxoglutarate. L-Glutamate + NADP+ + H2O <=> 2-Oxoglutarate + Ammonia + NADPH + H+ (R00248, EC 1.4.1.13, 1.4.1.3, 1.4.1.4). Catalysed by glutamate dehydrogenase (NAD(P)+): BI380_22800; glutamate dehydrogenase (NADP+): BI380_29570; glutamate synthase (NADPH) large chain: BI380_27325; glutamate synthase (NADPH) small chain: gltD (BI380_27330).
- L-Glutamine + 2-Oxoglutarate => L-Glutamate. 2 L-Glutamate + NADP+ <=> L-Glutamine + 2-Oxoglutarate + NADPH + H+ (R00114, EC 1.4.1.13). Catalysed by glutamate synthase (NADPH) large chain: BI380_27325; glutamate synthase (NADPH) small chain: gltD.
- L-Glutamate => L-Glutamine. ATP + L-Glutamate + Ammonia <=> ADP + Orthophosphate + L-Glutamine (R00253, EC 6.3.1.2). Catalysed by glutamine synthetase: BI380_30255.
- L-Glutamine => Ammonia + L-Glutamate. L-Glutamine + H2O <=> L-Glutamate + Ammonia (R00256, EC 3.5.1.38, 6.3.5.5). Catalysed by carbamoyl-phosphate synthase large subunit: BI380_31010; carbamoyl-phosphate synthase small subunit: BI380_31005; glutamin-(asparagin-)ase: BI380_24470.
- L-Glutamine => Carbamoyl phosphate. 2 ATP + L-Glutamine + HCO3- + H2O <=> 2 ADP + Orthophosphate + L-Glutamate + Carbamoyl phosphate (R00575, EC 6.3.5.5). Catalysed by carbamoyl-phosphate synthase large subunit: BI380_31010; carbamoyl-phosphate synthase small subunit: BI380_31005.
- L-Glutamine => D-Glucosamine 6-phosphate. L-Glutamine + D-Fructose 6-phosphate <=> L-Glutamate + D-Glucosamine 6-phosphate (R00768, EC 2.6.1.16). Catalysed by glutamine---fructose-6-phosphate transaminase (isomerizing): BI380_25435.
- L-Glutamine => 5-Phosphoribosylamine. 5-Phosphoribosylamine + Diphosphate + L-Glutamate <=> L-Glutamine + 5-Phospho-alpha-D-ribose 1-diphosphate + H2O (R01072, EC 2.4.2.14). Catalysed by amidophosphoribosyltransferase: BI380_32075.
- (S)-1-Pyrroline-5-carboxylate <=> L-Glutamate. (S)-1-Pyrroline-5-carboxylate + NAD+ + 2 H2O <=> L-Glutamate + NADH + H+ (R00707, EC 1.2.1.88). Catalysed by RHH-type transcriptional regulator, proline utilization regulon repressor / proline dehydrogenase / delta 1-pyrroline-5-carboxylate dehydrogenase: putA (BI380_25240).
- (S)-1-Pyrroline-5-carboxylate <=> L-Glutamate. (S)-1-Pyrroline-5-carboxylate + NADP+ + 2 H2O <=> L-Glutamate + NADPH + H+ (R00708, EC 1.2.1.88). Catalysed by RHH-type transcriptional regulator, proline utilization regulon repressor / proline dehydrogenase / delta 1-pyrroline-5-carboxylate dehydrogenase: putA.
- L-Alanine <=> Pyruvate. L-Alanine + 2-Oxoglutarate <=> Pyruvate + L-Glutamate (R00258, EC 2.6.1.2). Catalysed by alanine-synthesizing transaminase: BI380_29170.
- L-Alanine => Pyruvate. L-Alanine + Glyoxylate <=> Pyruvate + Glycine (R00369, EC 2.6.1.44). Catalysed by alanine-glyoxylate transaminase / serine-glyoxylate transaminase / serine-pyruvate transaminase: BI380_08060.
- L-Aspartate <=> Oxaloacetate. L-Aspartate + 2-Oxoglutarate <=> Oxaloacetate + L-Glutamate (R00355, EC 2.6.1.1). Catalysed by aspartate aminotransferase: BI380_26205.
- L-Aspartate => Oxaloacetate. L-Aspartate + H2O + Oxygen <=> Oxaloacetate + Ammonia + Hydrogen peroxide (R00357, EC 1.4.3.16). Catalysed by L-aspartate oxidase: BI380_13780.
- L-Aspartate => L-Alanine. L-Aspartate <=> L-Alanine + CO2 (R00397, EC 4.1.1.12). Catalysed by aspartate 4-decarboxylase: BI380_05570.
- L-Asparagine => L-Aspartate. L-Asparagine + H2O <=> L-Aspartate + Ammonia (R00485, EC 3.5.1.1, 3.5.1.38). Catalysed by L-asparaginase: BI380_04090, BI380_20220; glutamin-(asparagin-)ase: BI380_24470; L-asparaginase / beta-aspartyl-peptidase: BI380_04260.
- L-Aspartate <=> D-Aspartate (R00491, EC 5.1.1.13). Catalysed by aspartate racemase: BI380_22085.
- L-Aspartate => N6-(1,2-Dicarboxyethyl)-AMP. GTP + IMP + L-Aspartate <=> GDP + Orthophosphate + N6-(1,2-Dicarboxyethyl)-AMP (R01135, EC 6.3.4.4). Catalysed by adenylosuccinate synthase: BI380_30220.
- N6-(1,2-Dicarboxyethyl)-AMP => Fumarate. N6-(1,2-Dicarboxyethyl)-AMP <=> Fumarate + AMP (R01083, EC 4.3.2.2). Catalysed by adenylosuccinate lyase: BI380_20430.
- L-Aspartate => N-Carbamoyl-L-aspartate. Carbamoyl phosphate + L-Aspartate <=> Orthophosphate + N-Carbamoyl-L-aspartate (R01397, EC 2.1.3.2). Catalysed by aspartate carbamoyltransferase catalytic subunit: BI380_16480.
- L-Aspartate => N-(L-Arginino)succinate. ATP + L-Citrulline + L-Aspartate <=> AMP + Diphosphate + N-(L-Arginino)succinate (R01954, EC 6.3.4.5). Catalysed by argininosuccinate synthase: BI380_32040.
- N-(L-Arginino)succinate => Fumarate. N-(L-Arginino)succinate <=> Fumarate + L-Arginine (R01086, EC 4.3.2.1). Catalysed by argininosuccinate lyase: BI380_28615.

## Compounds on the reference map, across all species
Ammonia; Pyruvate; L-Glutamate; 2-Oxoglutarate; Oxaloacetate; L-Alanine; Succinate; L-Aspartate; L-Glutamine; Fumarate; L-Asparagine; Citrate; Carbamoyl phosphate; Succinate semialdehyde; 4-Aminobutanoate; D-Glucosamine 6-phosphate; D-Aspartate; N-Carbamoyl-L-aspartate; 2-Oxoglutaramate; N-Acetyl-L-aspartate; 2-Oxosuccinamate; 5-Phosphoribosylamine; N-(L-Arginino)succinate; N6-(1,2-Dicarboxyethyl)-AMP; (S)-1-Pyrroline-5-carboxylate; N-Acetylaspartylglutamate; beta-Citryl-L-glutamate; N-Acetylaspartylglutamylglutamate

## Related pathways
- Glycolysis / Gluconeogenesis; Citrate cycle (TCA cycle); Arginine biosynthesis; Purine metabolism; Pyrimidine metabolism; Glycine, serine and threonine metabolism; Monobactam biosynthesis; Lysine biosynthesis; Arginine and proline metabolism; Histidine metabolism; beta-Alanine metabolism; Cyanoamino acid metabolism; D-Amino acid metabolism; Glutathione metabolism; Amino sugar and nucleotide sugar metabolism; Pyruvate metabolism; Glyoxylate and dicarboxylate metabolism; Butanoate metabolism; C5-Branched dibasic acid metabolism; Nicotinate and nicotinamide metabolism; Pantothenate and CoA biosynthesis; Porphyrin metabolism; Nitrogen metabolism
